Organism: Homo sapiens

Components:
- SH2B2 (SH2B adapter protein 2, UniProt O14492)
- IRF6 (Interferon regulatory factor 6, UniProt O14896)
- TJP3 (Tight junction protein ZO-3, UniProt O95049)
- ELP1 (Elongator complex protein 1, UniProt O95163)
- PRPS2 (Ribose-phosphate pyrophosphokinase 2, UniProt P11908)
- PRPS1L1 (Ribose-phosphate pyrophosphokinase 3, UniProt P21108)
- ELF2 (ETS-related transcription factor Elf-2, UniProt Q15723)
- ACSS2 (Acetyl-coenzyme A synthetase, cytoplasmic, UniProt Q9NR19)

hu.MAP: huMAP3_08475.1
Evidence: machine learning method evidence used in automatic assertion (ECO:0008004)

Complex: Predicted complex ACSS2-ELF2-ELP1-IRF6 and others
Complex Portal accession: CPX-13262